Glycolysis/gluconeogenesis in Streptococcus sp I P16
Subsystem of AGORA2 Streptococcus sp I P16, a genome-scale metabolic model of Streptococcus sp I P16, version 2.01. It holds 30 reactions and 29 genes.

1. 6-phospho-beta-glucosidase (6PHBG), EC 3.2.1.86
   H2O + Salicin 6-phosphate => 2-(Hydroxymethyl)phenol + D-Glucose 6-phosphate  (cytosol)
   Genes: 1156433.4.peg.1481
   MetaNetX MNXR68225

2. alpha-D-Glucose 6-phosphate ketol-isomerase (G6PI), EC 5.3.1.9
   D-Glucose 6-phosphate <=> beta-D-glucose 6-phosphate  (cytosol)
   Genes: 1156433.4.peg.1688 or 1156433.4.peg.1680
   MetaNetX MNXR69084

3. beta-D-Glucose 6-phosphate ketol-isomerase (G6PI3), EC 5.3.1.9
   beta-D-glucose 6-phosphate <=> D-Fructose 6-phosphate  (cytosol)
   Genes: 1156433.4.peg.1688 or 1156433.4.peg.1680
   MetaNetX MNXR82946

4. Phosphofructokinase (PFK), EC 2.7.1.11
   ATP + D-Fructose 6-phosphate => ADP + D-Fructose 1,6-bisphosphate + H+  (cytosol)
   Genes: 1156433.4.peg.558
   MetaNetX MNXR102507

5. Fructose-Bisphosphate Aldolase (FBA), EC 4.1.2.13
   D-Fructose 1,6-bisphosphate <=> Dihydroxyacetone phosphate + Glyceraldehyde 3-phosphate  (cytosol)
   Genes: 1156433.4.peg.162
   Rhea 14732; KEGG R01068; MetaNetX MNXR99459

6. Triose-Phosphate Isomerase (TPI), EC 5.3.1.1
   Dihydroxyacetone phosphate <=> Glyceraldehyde 3-phosphate  (cytosol)
   Genes: 1156433.4.peg.1197
   KEGG R01015; MetaNetX MNXR104918

7. Glyceraldehyde-3-Phosphate Dehydrogenase (GAPD), EC 1.2.1.12, 1.2.1.59
   Glyceraldehyde 3-phosphate + NAD+ + phosphate <=> 3-Phospho-D-glyceroyl phosphate + H+ + NADH  (cytosol)
   Genes: 1156433.4.peg.1606
   Rhea 10303; KEGG R01061; MetaNetX MNXR100040

8. Acylphosphatase (ACYP), EC 3.6.1.7
   3-Phospho-D-glyceroyl phosphate + H2O => 3-Phospho-D-glycerate + H+ + phosphate  (cytosol)
   Genes: 1156433.4.peg.1357
   KEGG R01515; MetaNetX MNXR95410

9. Phosphoglycerate Kinase (PGK), EC 2.7.2.3
   3-Phospho-D-glycerate + ATP <=> 3-Phospho-D-glyceroyl phosphate + ADP  (cytosol)
   Genes: 1156433.4.peg.1604
   Rhea 14804; KEGG R01512; MetaNetX MNXR102538

10. Phosphoglycerate Mutase (PGM), EC 5.4.2.1, 5.4.2.11, 5.4.2.12
   D-Glycerate 2-phosphate <=> 3-Phospho-D-glycerate  (cytosol)
   Genes: 1156433.4.peg.379
   Rhea 15904; KEGG R01518; MetaNetX MNXR102547

11. Fructose-Bisphosphatase (FBP), EC 3.1.3.11
   D-Fructose 1,6-bisphosphate + H2O => D-Fructose 6-phosphate + phosphate  (cytosol)
   Genes: 1156433.4.peg.663
   MetaNetX MNXR99465

12. Glucose-6-Phosphate Isomerase (PGI), EC 5.3.1.9
   D-Glucose 6-phosphate <=> D-Fructose 6-phosphate  (cytosol)
   Genes: 1156433.4.peg.1688 or 1156433.4.peg.1680
   MetaNetX MNXR102535

13. Phosphoglucomutase (PGMT), EC 5.4.2.2, 5.4.2.5, 5.4.2.8
   D-Glucose 1-phosphate <=> D-Glucose 6-phosphate  (cytosol)
   Genes: 1156433.4.peg.769
   KEGG R08639; MetaNetX MNXR102548

14. Salicin 6 phosphate glucohydrolase (6PHBG2), EC 3.2.1.86
   H2O + Salicin 6-phosphate => 2-(Hydroxymethyl)phenol + beta-D-glucose 6-phosphate  (cytosol)
   Genes: 1156433.4.peg.1481
   MetaNetX MNXR54928

15. Arbutin 6-phosphate glucohydrolase (AB6PGH), EC 3.2.1.86
   Arbutin 6-phosphate + H2O => D-Glucose 6-phosphate + Hydroquinone  (cytosol)
   Genes: 1156433.4.peg.1481
   MetaNetX MNXR80352

16. Arbutin 6-phosphate glucohydrolase (AB6PGH2), EC 3.2.1.86
   Arbutin 6-phosphate + H2O => beta-D-glucose 6-phosphate + Hydroquinone  (cytosol)
   Genes: 1156433.4.peg.1481
   MetaNetX MNXR79708

17. alcohol dehydrogenase (ethanol) (ALCD2x), EC 1.1.1.1, 1.1.1.71
   Ethanol + NAD+ <=> Acetaldehyde + H+ + NADH  (cytosol)
   Genes: 1156433.4.peg.997 or 1156433.4.peg.1869 or 1156433.4.peg.621 or 1156433.4.peg.236
   Rhea 25293; KEGG R00754; MetaNetX MNXR95725

18. 6-phospho-beta-glucosidase (BGLA1), EC 3.2.1.86
   6-Phospho-beta-D-glucosyl-(1,4)-D-glucose + H2O => D-Glucose 6-phosphate + D-glucose  (cytosol)
   Genes: 1156433.4.peg.1481
   MetaNetX MNXR93692

19. aldose 1-epimerase (glucose), reversible (GALM1r), EC 5.1.3.3
   beta D-glucose <=> D-glucose  (cytosol)
   Genes: 1156433.4.peg.1862
   MetaNetX MNXR93728

20. Hexokinase (D-Glucose:ATP) (HEX1), EC 2.7.1.1, 2.7.1.2
   ATP + D-glucose => ADP + D-Glucose 6-phosphate + H+  (cytosol)
   Genes: 1156433.4.peg.865
   Rhea 17828; KEGG R00299; MetaNetX MNXR100612

21. Enolase (ENO), EC 4.2.1.11
   D-Glycerate 2-phosphate <=> H2O + Phosphoenolpyruvate  (cytosol)
   Genes: 1156433.4.peg.1175
   Rhea 10167; KEGG R00658; MetaNetX MNXR97932

22. Pyruvate Kinase (PYK), EC 2.7.1.40
   ADP + H+ + Phosphoenolpyruvate => ATP + Pyruvate  (cytosol)
   Genes: 1156433.4.peg.559
   Rhea 18160; KEGG R00200; MetaNetX MNXR103371

23. L-Lactate Dehydrogenase (LDH_L), EC 1.1.1.27
   L-lactate + NAD+ <=> H+ + NADH + Pyruvate  (cytosol)
   Genes: 1156433.4.peg.751
   Rhea 23447; KEGG R00703; MetaNetX MNXR101040

24. Pyruvate,phosphate dikinase. (PPDK), EC 2.7.9.1
   ATP + phosphate + Pyruvate => AMP + H+ + Phosphoenolpyruvate + Diphosphate  (cytosol)
   Genes: 1156433.4.peg.660
   MetaNetX MNXR4389

25. fructose-1-phosphate kinase (FRUK), EC 2.7.1.56
   ATP + D-Fructose 1-phosphate => ADP + D-Fructose 1,6-bisphosphate + H+  (cytosol)
   Genes: 1156433.4.peg.461 and 1156433.4.peg.876
   MetaNetX MNXR2301

26. glucose-1-phosphate adenylyltransferase (GLGC), EC 2.7.7.27
   ATP + D-Glucose 1-phosphate + H+ => ADP alpha-D-glucoside(2-) + Diphosphate  (cytosol)
   Genes: 1156433.4.peg.507 and 1156433.4.peg.508
   MetaNetX MNXR33815

27. ATPD-glucose 6-phosphotransferase (HEXb), EC 2.7.1.1
   ATP + beta D-glucose => ADP + beta-D-glucose 6-phosphate + H+  (cytosol)
   Genes: 1156433.4.peg.865
   MetaNetX MNXR5673

28. pyruvate dehydrogenase (dihydrolipoamide) reversible (PDHbr), EC 2.3.1.12
   S-Acetyldihydrolipoamide + CoA <=> Acetyl-CoA + dihydrolipoamide  (cytosol)
   Genes: 1156433.4.peg.794
   MetaNetX MNXR55828

29. pyruvate dehydrogenase (dihydrolipoamide dehydrogenase) (PDHc), EC 1.8.1.4
   dihydrolipoamide + NAD+ => H+ + lipoamide + NADH  (cytosol)
   Genes: 1156433.4.peg.566 or 1156433.4.peg.795
   MetaNetX MNXR55548

30. Phosphofructokinase (PFK_2), EC 2.7.1.11
   ATP + D-Tagatose 6-phosphate => ADP + H+ + D-Tagatose 1,6-biphosphate  (cytosol)
   Genes: 1156433.4.peg.558 or (1156433.4.peg.461 and 1156433.4.peg.876)
   MetaNetX MNXR4173

Genes: 1156433.4.peg.1481, 1156433.4.peg.1357, 1156433.4.peg.997, 1156433.4.peg.1869, 1156433.4.peg.621, 1156433.4.peg.236, 1156433.4.peg.1175, 1156433.4.peg.162, 1156433.4.peg.663, 1156433.4.peg.461, 1156433.4.peg.876, 1156433.4.peg.1688, 1156433.4.peg.1680, 1156433.4.peg.1862, 1156433.4.peg.1606, 1156433.4.peg.507, 1156433.4.peg.508, 1156433.4.peg.865, 1156433.4.peg.751, 1156433.4.peg.794, 1156433.4.peg.566, 1156433.4.peg.795, 1156433.4.peg.558, 1156433.4.peg.1604, 1156433.4.peg.379, 1156433.4.peg.769, 1156433.4.peg.660, 1156433.4.peg.559, 1156433.4.peg.1197